Organism: Macrococcus epidermidis. Proteins placed by automatic annotation (unreviewed entries).

Sub-pathway: (S)-lactate from pyruvate
Step 1 of 1: L-lactate dehydrogenase (EC 1.1.1.27). Genes: ldh (BHU61_11030, A0A327ZP26)
  (S)-lactate + NAD(+) = pyruvate + NADH + H(+) [RHEA:23444]

Pathway: pyruvate fermentation to lactate (fermentation) in Macrococcus epidermidis.
